# Folate biosynthesis - Sulfurifustis variabilis
KEGG pathway sva00790
Organism: Sulfurifustis variabilis (Prokaryotes > Bacteria > other Gammaproteobacteria > Sulfurifustis)
The steps and any description are KEGG's general ones. This genome's genes are matched to them by orthology.
Class: Metabolism > Metabolism of cofactors and vitamins

Tetrahydrofolate biosynthesis, GTP => THF (module M00126, complete in this genome)
(1) GTP => Formamidopyrimidine nucleoside triphosphate. GTP + H2O <=> Formamidopyrimidine nucleoside triphosphate (R00428, EC 3.5.4.16). Catalysed by GTP cyclohydrolase IB: SVA_2477.
(2) Formamidopyrimidine nucleoside triphosphate => 2,5-Diaminopyrimidine nucleoside triphosphate. Formamidopyrimidine nucleoside triphosphate + H2O <=> 2,5-Diaminopyrimidine nucleoside triphosphate + Formate (R05046, EC 3.5.4.16). Catalysed by GTP cyclohydrolase IB: SVA_2477.
(3) 2,5-Diaminopyrimidine nucleoside triphosphate <=> 2,5-Diamino-6-(5'-triphosphoryl-3',4'-trihydroxy-2'-oxopentyl)-amino-4-oxopyrimidine (R05048, EC 3.5.4.16). Catalysed by GTP cyclohydrolase IB: SVA_2477.
(4) 2,5-Diamino-6-(5'-triphosphoryl-3',4'-trihydroxy-2'-oxopentyl)-amino-4-oxopyrimidine => 7,8-Dihydroneopterin 3'-triphosphate. 7,8-Dihydroneopterin 3'-triphosphate + H2O <=> 2,5-Diamino-6-(5'-triphosphoryl-3',4'-trihydroxy-2'-oxopentyl)-amino-4-oxopyrimidine (R04639, EC 3.5.4.16). Catalysed by GTP cyclohydrolase IB: SVA_2477.
(5) 7,8-Dihydroneopterin 3'-triphosphate => Dihydroneopterin phosphate. 7,8-Dihydroneopterin 3'-triphosphate + H2O <=> Dihydroneopterin phosphate + Diphosphate (R04638, EC 3.6.1.67). Catalysed by dihydroneopterin triphosphate diphosphatase: SVA_3323.
(6) Dihydroneopterin phosphate => 7,8-Dihydroneopterin. Reaction R04621. No gene is listed for this step.
(7) 7,8-Dihydroneopterin => 6-(Hydroxymethyl)-7,8-dihydropterin. 7,8-Dihydroneopterin <=> Glycolaldehyde + 6-(Hydroxymethyl)-7,8-dihydropterin (R03504, EC 4.1.2.25). Catalysed by 7,8-dihydroneopterin aldolase/epimerase/oxygenase: SVA_0162.
(8) 6-(Hydroxymethyl)-7,8-dihydropterin => 6-Hydroxymethyl-7,8-dihydropterin diphosphate. ATP + 6-(Hydroxymethyl)-7,8-dihydropterin <=> AMP + 6-Hydroxymethyl-7,8-dihydropterin diphosphate (R03503, EC 2.7.6.3). Catalysed by 2-amino-4-hydroxy-6-hydroxymethyldihydropteridine diphosphokinase: SVA_0161, SVA_2130.
(9) From the product of step 7: 6-(Hydroxymethyl)-7,8-dihydropterin => Dihydropteroate. 6-(Hydroxymethyl)-7,8-dihydropterin + 4-Aminobenzoate <=> Dihydropteroate + H2O (R03066, EC 2.5.1.15). Catalysed by dihydropteroate synthase: SVA_2423.
(10) From the product of step 8: 6-Hydroxymethyl-7,8-dihydropterin diphosphate => Dihydropteroate. 6-Hydroxymethyl-7,8-dihydropterin diphosphate + 4-Aminobenzoate <=> Diphosphate + Dihydropteroate (R03067, EC 2.5.1.15). Catalysed by dihydropteroate synthase: SVA_2423.
(11) Dihydropteroate => Dihydrofolate. ATP + Dihydropteroate + L-Glutamate <=> ADP + Orthophosphate + Dihydrofolate (R02237, EC 6.3.2.12, 6.3.2.17). Catalysed by dihydrofolate synthase / folylpolyglutamate synthase: SVA_0722.
(12) Dihydrofolate <=> Tetrahydrofolate. Tetrahydrofolate + NAD+ <=> Dihydrofolate + NADH + H+ (R00936, EC 1.5.1.3). Catalysed by dihydrofolate reductase: SVA_1293. Alternatively: Tetrahydrofolate + NADP+ <=> Dihydrofolate + NADPH + H+ (R00939, EC 1.5.1.3). Catalysed by dihydrofolate reductase: SVA_1293.

Molybdenum cofactor biosynthesis, GTP => molybdenum cofactor (module M00880, complete in this genome)
(1) GTP => (8S)-3',8-Cyclo-7,8-dihydroguanosine 5'-triphosphate. GTP + S-Adenosyl-L-methionine + Reduced acceptor <=> (8S)-3',8-Cyclo-7,8-dihydroguanosine 5'-triphosphate + 5'-Deoxyadenosine + L-Methionine + Acceptor (R09394, EC 4.1.99.22). Catalysed by GTP 3',8-cyclase: SVA_2340.
(2) (8S)-3',8-Cyclo-7,8-dihydroguanosine 5'-triphosphate => Precursor Z. (8S)-3',8-Cyclo-7,8-dihydroguanosine 5'-triphosphate + H2O <=> Precursor Z + Diphosphate (R11372, EC 4.6.1.17). Catalysed by cyclic pyranopterin monophosphate synthase: SVA_0221.
(3) Precursor Z => Molybdopterin. Precursor Z + 2 Thiocarboxy-[sulfur-carrier protein] <=> Molybdopterin + 2 Sulfur-carrier protein (R09395, EC 2.8.1.12). Catalysed by molybdopterin synthase catalytic subunit: SVA_2327.
(4) Molybdopterin => Adenylated molybdopterin. ATP + Molybdopterin <=> Diphosphate + Adenylated molybdopterin (R09726, EC 2.7.7.75). Catalysed by molybdopterin adenylyltransferase: SVA_2355.
(5) Adenylated molybdopterin => Molybdoenzyme molybdenum cofactor. Adenylated molybdopterin + Molybdate <=> Molybdoenzyme molybdenum cofactor + AMP + H2O (R09735, EC 2.10.1.1). Catalysed by molybdopterin molybdotransferase: SVA_0224, SVA_2354.

PreQ1 biosynthesis, GTP => 7-Aminomethyl-7-deazaguanine (module M00988, partly present)
(1) GTP => Formamidopyrimidine nucleoside triphosphate. Reaction R00428 (SVA_2477), as in step 1 of module M00126.
(2) Formamidopyrimidine nucleoside triphosphate => 2,5-Diaminopyrimidine nucleoside triphosphate. Reaction R05046 (SVA_2477), as in step 2 of module M00126.
(3) 2,5-Diaminopyrimidine nucleoside triphosphate => 2,5-Diamino-6-(5'-triphosphoryl-3',4'-trihydroxy-2'-oxopentyl)-amino-4-oxopyrimidine. Reaction R05048 (SVA_2477), as in step 3 of module M00126.
(4) 2,5-Diamino-6-(5'-triphosphoryl-3',4'-trihydroxy-2'-oxopentyl)-amino-4-oxopyrimidine => 7,8-Dihydroneopterin 3'-triphosphate. Reaction R04639 (SVA_2477), as in step 4 of module M00126.
(5) 7,8-Dihydroneopterin 3'-triphosphate => 6-Carboxy-5,6,7,8-tetrahydropterin. 7,8-Dihydroneopterin 3'-triphosphate + H2O <=> 6-Carboxy-5,6,7,8-tetrahydropterin + Acetaldehyde + Triphosphate (R09959, EC 4.1.2.50). Catalysed by 6-pyruvoyltetrahydropterin/6-carboxytetrahydropterin synthase: SVA_2136.
(6) 6-Carboxy-5,6,7,8-tetrahydropterin => 7-Carboxy-7-carbaguanine. 6-Carboxy-5,6,7,8-tetrahydropterin <=> 7-Carboxy-7-carbaguanine + Ammonia (R10002, EC 4.3.99.3). Catalysed by 7-carboxy-7-deazaguanine synthase: SVA_3310.
(7) 7-Carboxy-7-carbaguanine => 7-Cyano-7-carbaguanine. 2 ATP + Ammonia + 7-Carboxy-7-carbaguanine <=> 2 AMP + 2 Diphosphate + 7-Cyano-7-carbaguanine (R09978, EC 6.3.4.20). Catalysed by 7-cyano-7-deazaguanine synthase: SVA_3309.
(8) 7-Cyano-7-carbaguanine => 7-Aminomethyl-7-carbaguanine. Reaction R07605. No gene is listed for this step.

Further reactions
GTP => 2,5-Diamino-6-(5-phospho-D-ribosylamino)pyrimidin-4(3H)-one. GTP + 4 H2O <=> Formate + 2,5-Diamino-6-(5-phospho-D-ribosylamino)pyrimidin-4(3H)-one + 2 Orthophosphate (R00425, EC 3.5.4.25). Catalysed by 3,4-dihydroxy 2-butanone 4-phosphate synthase / GTP cyclohydrolase II: SVA_2104.
7,8-Dihydroneopterin 3'-triphosphate => 6-Pyruvoyltetrahydropterin. 7,8-Dihydroneopterin 3'-triphosphate <=> 6-Pyruvoyltetrahydropterin + Triphosphate (R04286, EC 4.2.3.12). Catalysed by 6-pyruvoyltetrahydropterin/6-carboxytetrahydropterin synthase: SVA_2136.
7,8-Dihydroneopterin => 7,8-Dihydroxanthopterin. 7,8-Dihydroneopterin + Oxygen <=> 7,8-Dihydroxanthopterin + Formate + Glycolaldehyde (R11037, EC 1.13.11.81). Catalysed by 7,8-dihydroneopterin aldolase/epimerase/oxygenase: SVA_0162.
7,8-Dihydroneopterin <=> 7,8-Dihydromonapterin (R11073, EC 5.1.99.8). Catalysed by 7,8-dihydroneopterin aldolase/epimerase/oxygenase: SVA_0162.
4-(beta-D-Ribofuranosyl)aniline 5'-phosphate + 6-Hydroxymethyl-7,8-dihydropterin diphosphate => N-[(7,8-Dihydropterin-6-yl)methyl]-4-(beta-D-ribofuranosyl)aniline 5'-phosphate. 6-Hydroxymethyl-7,8-dihydropterin diphosphate + 4-(beta-D-Ribofuranosyl)aniline 5'-phosphate <=> N-[(7,8-Dihydropterin-6-yl)methyl]-4-(beta-D-ribofuranosyl)aniline 5'-phosphate + Diphosphate (R10339, EC 2.5.1.105). Catalysed by 7,8-dihydropterin-6-yl-methyl-4-(beta-D-ribofuranosyl)aminobenzene 5'-phosphate synthase: SVA_1427.
Dihydrofolate <=> Folate. Dihydrofolate + NAD+ <=> Folate + NADH + H+ (R02235, EC 1.5.1.3). Catalysed by dihydrofolate reductase: SVA_1293.
Folate => Tetrahydrofolate. Tetrahydrofolate + 2 NAD+ <=> Folate + 2 NADH + 2 H+ (R00937, EC 1.5.1.3). Catalysed by dihydrofolate reductase: SVA_1293.
Tetrahydrofolate <=> THF-L-glutamate. ATP + Tetrahydrofolate + L-Glutamate <=> ADP + Orthophosphate + THF-L-glutamate (R00942, EC 6.3.2.17). Catalysed by dihydrofolate synthase / folylpolyglutamate synthase: SVA_0722.
Folate => Tetrahydrofolate. Tetrahydrofolate + 2 NADP+ <=> Folate + 2 NADPH + 2 H+ (R00940, EC 1.5.1.3). Catalysed by dihydrofolate reductase: SVA_1293.
Dihydrofolate <=> Folate. Dihydrofolate + NADP+ <=> Folate + NADPH + H+ (R02236, EC 1.5.1.3). Catalysed by dihydrofolate reductase: SVA_1293.
4a-Hydroxytetrahydrobiopterin => Dihydrobiopterin. 4a-Hydroxytetrahydrobiopterin <=> Dihydrobiopterin + H2O (R04734, EC 4.2.1.96). Catalysed by 4a-hydroxytetrahydrobiopterin dehydratase: SVA_1604.
7,8-Dihydrobiopterin => Tetrahydrobiopterin. Tetrahydrobiopterin + NADP+ <=> 7,8-Dihydrobiopterin + NADPH + H+ (R11765, EC 1.5.1.3, 1.5.1.33). Catalysed by dihydrofolate reductase: SVA_1293; pteridine reductase: SVA_0160.
Molybdoenzyme molybdenum cofactor => Guanylyl molybdenum cofactor. Molybdoenzyme molybdenum cofactor + GTP <=> Guanylyl molybdenum cofactor + Diphosphate (R11581, EC 2.7.7.77). Catalysed by molybdenum cofactor guanylyltransferase: SVA_2352.
Molybdoenzyme molybdenum cofactor => Cytidylyl molybdenum cofactor. Molybdoenzyme molybdenum cofactor + CTP <=> Cytidylyl molybdenum cofactor + Diphosphate (R11582, EC 2.7.7.76). Catalysed by molybdenum cofactor cytidylyltransferase: SVA_2274.
4-Amino-4-deoxychorismate => 4-Aminobenzoate. 4-Amino-4-deoxychorismate <=> 4-Aminobenzoate + Pyruvate (R05553, EC 4.1.3.38). Catalysed by 4-amino-4-deoxychorismate lyase: SVA_1874.
Biopterin => Tetrahydrobiopterin. Tetrahydrobiopterin + 2 NADP+ <=> Biopterin + 2 NADPH + 2 H+ (R01812, EC 1.5.1.33). Catalysed by pteridine reductase: SVA_0160.
Biopterin => 7,8-Dihydrobiopterin. 7,8-Dihydrobiopterin + NADP+ <=> Biopterin + NADPH + H+ (R12644, EC 1.5.1.33). Catalysed by pteridine reductase: SVA_0160.
Chorismate => 4-Amino-4-deoxychorismate. Chorismate + 2 L-Glutamine + H2O <=> 4-Amino-4-deoxychorismate + 2 L-Glutamate + Ammonia (R12939, EC 2.6.1.123). Catalysed by 4-amino-4-deoxychorismate synthase (2-amino-4-deoxychorismate-forming) component I: SVA_1875.
THF-polyglutamate <=> THF-polyglutamate. ATP + THF-polyglutamate(n) + L-Glutamate <=> ADP + Orthophosphate + THF-polyglutamate(n+1) (R04241, EC 6.3.2.17). Catalysed by dihydrofolate synthase / folylpolyglutamate synthase: SVA_0722.

Modules complete in this genome
Tetrahydrofolate biosynthesis, GTP => THF (M00126)
Molybdenum cofactor biosynthesis, GTP => molybdenum cofactor (M00880)
